A KEGG organism pathway
Organism: Anopheles arabiensis (Eukaryotes > Animals > Insects > Diptera)
The steps and any description are KEGG's general ones. This genome's genes are matched to them by orthology.

[Reaction sequence 1]
Step 1: Acetyl-CoA + Oxaloacetate <=> Citrate. Citrate + CoA <=> Acetyl-CoA + H2O + Oxaloacetate (R00351, EC 2.3.3.1). Catalysed by citrate synthase: kdn (120899661).
Step 2: Citrate <=> Isocitrate. Citrate <=> cis-Aconitate + H2O (R01325, EC 4.2.1.3). Catalysed by aconitate hydratase: 120895203, 120900833. Then: Isocitrate <=> cis-Aconitate + H2O (R01900, EC 4.2.1.3). Catalysed by aconitate hydratase: 120895203, 120900833. Alternatively: Citrate <=> Isocitrate (R01324, EC 4.2.1.3). Catalysed by aconitate hydratase: 120895203, 120900833.
Step 3: Isocitrate => 2-Oxoglutarate. Isocitrate + NADP+ <=> Oxalosuccinate + NADPH + H+ (R01899, EC 1.1.1.42). Catalysed by isocitrate dehydrogenase: 120897465, 120900072. Then: Oxalosuccinate <=> 2-Oxoglutarate + CO2 (R00268, EC 1.1.1.42). Catalysed by isocitrate dehydrogenase: 120897465, 120900072. Alternatively: Isocitrate + NADP+ <=> 2-Oxoglutarate + CO2 + NADPH + H+ (R00267, EC 1.1.1.42). Catalysed by isocitrate dehydrogenase: 120897465, 120900072. Alternatively: Isocitrate + NAD+ <=> 2-Oxoglutarate + CO2 + NADH + H+ (R00709, EC 1.1.1.41). Catalysed by isocitrate dehydrogenase (NAD+): Idh3a (120894020), Idh3b (120899982), Idh3g (120907948).
Step 4: 2-Oxoglutarate + Enzyme N6-(lipoyl)lysine => [Dihydrolipoyllysine-residue succinyltransferase] S-succinyldihydrolipoyllysine. 2-Oxoglutarate + Thiamin diphosphate <=> 3-Carboxy-1-hydroxypropyl-ThPP + CO2 (R00621, EC 1.2.4.2). Catalysed by 2-oxoglutarate dehydrogenase E1 component: 120895189. Then: 3-Carboxy-1-hydroxypropyl-ThPP + Enzyme N6-(lipoyl)lysine <=> [Dihydrolipoyllysine-residue succinyltransferase] S-succinyldihydrolipoyllysine + Thiamin diphosphate (R03316, EC 1.2.4.2). Catalysed by 2-oxoglutarate dehydrogenase E1 component: 120895189. Alternatively: 2-Oxoglutarate + Enzyme N6-(lipoyl)lysine <=> [Dihydrolipoyllysine-residue succinyltransferase] S-succinyldihydrolipoyllysine + CO2 (R01700, EC 1.2.4.2). Catalysed by 2-oxoglutarate dehydrogenase E1 component: 120895189.
Step 5: [Dihydrolipoyllysine-residue succinyltransferase] S-succinyldihydrolipoyllysine <=> Succinyl-CoA + Enzyme N6-(dihydrolipoyl)lysine. Succinyl-CoA + Enzyme N6-(dihydrolipoyl)lysine <=> CoA + [Dihydrolipoyllysine-residue succinyltransferase] S-succinyldihydrolipoyllysine (R02570, EC 2.3.1.61). Catalysed by 2-oxoglutarate dehydrogenase E2 component (dihydrolipoamide succinyltransferase): 120894634.
Step 6: Enzyme N6-(dihydrolipoyl)lysine <=> Enzyme N6-(lipoyl)lysine. Enzyme N6-(dihydrolipoyl)lysine + NAD+ <=> Enzyme N6-(lipoyl)lysine + NADH + H+ (R07618, EC 1.8.1.4). Catalysed by dihydrolipoyl dehydrogenase: 120904676.
Step 7: Succinyl-CoA <=> Succinate. GTP + Succinate + CoA <=> GDP + Orthophosphate + Succinyl-CoA (R00432, EC 6.2.1.4). Catalysed by succinyl-CoA synthetase alpha subunit: Scsalpha1 (120893419); succinyl-CoA synthetase beta subunit: ScsbetaG (120893815), ScsbetaA (120908404). Alternatively: ITP + Succinate + CoA <=> IDP + Orthophosphate + Succinyl-CoA (R00727, EC 6.2.1.4). Catalysed by succinyl-CoA synthetase alpha subunit: Scsalpha1; succinyl-CoA synthetase beta subunit: ScsbetaG, ScsbetaA.
Step 8: Succinate <=> Fumarate. Quinone + Succinate <=> Hydroquinone + Fumarate (R02164, EC 1.3.5.1). Catalysed by succinate dehydrogenase (ubiquinone) flavoprotein subunit: SdhA (120904569); succinate dehydrogenase (ubiquinone) iron-sulfur subunit: SdhB (120894132); succinate dehydrogenase (ubiquinone) cytochrome b560 subunit: 120905140; succinate dehydrogenase (ubiquinone) membrane anchor subunit: SdhD (120905463).
Step 9: Fumarate <=> (S)-Malate. (S)-Malate <=> Fumarate + H2O (R01082, EC 4.2.1.2). Catalysed by fumarate hydratase, class II: 120903214.
Step 10: (S)-Malate <=> Oxaloacetate. (S)-Malate + NAD+ <=> Oxaloacetate + NADH + H+ (R00342, EC 1.1.1.37). Catalysed by malate dehydrogenase: Mdh1 (120905161); malate dehydrogenase: Mdh2 (120895411).

[Reaction sequence 2]
Step 1: Pyruvate + Thiamin diphosphate => 2-(alpha-Hydroxyethyl)thiamine diphosphate. Pyruvate + Thiamin diphosphate <=> 2-(alpha-Hydroxyethyl)thiamine diphosphate + CO2 (R00014, EC 1.2.4.1). Catalysed by pyruvate dehydrogenase E1 component subunit alpha: 120895398, 120897683; pyruvate dehydrogenase E1 component subunit beta: Pdhb (120902884).
Step 2: 2-(alpha-Hydroxyethyl)thiamine diphosphate + Enzyme N6-(lipoyl)lysine <=> [Dihydrolipoyllysine-residue acetyltransferase] S-acetyldihydrolipoyllysine + Thiamin diphosphate (R03270, EC 1.2.4.1). Catalysed by pyruvate dehydrogenase E1 component subunit alpha: 120895398, 120897683; pyruvate dehydrogenase E1 component subunit beta: Pdhb.
Step 3: [Dihydrolipoyllysine-residue acetyltransferase] S-acetyldihydrolipoyllysine <=> Acetyl-CoA + Enzyme N6-(dihydrolipoyl)lysine. Acetyl-CoA + Enzyme N6-(dihydrolipoyl)lysine <=> CoA + [Dihydrolipoyllysine-residue acetyltransferase] S-acetyldihydrolipoyllysine (R02569, EC 2.3.1.12). Catalysed by pyruvate dehydrogenase E2 component (dihydrolipoyllysine-residue acetyltransferase): muc (120903558).
  Alternative to steps 1-3: Pyruvate => Acetyl-CoA. Pyruvate + CoA + NAD+ <=> Acetyl-CoA + CO2 + NADH + H+ (R00209, EC 1.2.1.104). Catalysed by pyruvate dehydrogenase E1 component subunit alpha: 120895398, 120897683; pyruvate dehydrogenase E1 component subunit beta: Pdhb; dihydrolipoyl dehydrogenase: 120904676; pyruvate dehydrogenase E2 component (dihydrolipoyllysine-residue acetyltransferase): muc.
Step 4: Enzyme N6-(dihydrolipoyl)lysine <=> Enzyme N6-(lipoyl)lysine. Reaction R07618 (120904676), as in step 6 of reaction sequence 1.

[Further reactions]
  Acetyl-CoA + Oxaloacetate <=> Citrate. ATP + Citrate + CoA <=> ADP + Orthophosphate + Acetyl-CoA + Oxaloacetate (R00352, EC 2.3.3.8). Catalysed by ATP citrate (pro-S)-lyase: ATPCL (120904258).
  Oxaloacetate => Phosphoenolpyruvate. GTP + Oxaloacetate <=> GDP + Phosphoenolpyruvate + CO2 (R00431, EC 4.1.1.32). Catalysed by phosphoenolpyruvate carboxykinase (GTP): Pepck1 (120894556).
  Oxaloacetate => Phosphoenolpyruvate. ITP + Oxaloacetate <=> IDP + Phosphoenolpyruvate + CO2 (R00726, EC 4.1.1.32). Catalysed by phosphoenolpyruvate carboxykinase (GTP): Pepck1.
  Pyruvate => Oxaloacetate. ATP + Pyruvate + HCO3- <=> ADP + Orthophosphate + Oxaloacetate (R00344, EC 6.4.1.1). Catalysed by pyruvate carboxylase: PCB (120908892).

[Compounds on the reference map, across all species]
Pyruvate; Acetyl-CoA; 2-Oxoglutarate; Oxaloacetate; Succinate; Thiamin diphosphate; Phosphoenolpyruvate; Succinyl-CoA; Fumarate; (S)-Malate; Citrate; Isocitrate; cis-Aconitate; 2-(alpha-Hydroxyethyl)thiamine diphosphate; Oxalosuccinate; 3-Carboxy-1-hydroxypropyl-ThPP; Enzyme N6-(lipoyl)lysine; Enzyme N6-(dihydrolipoyl)lysine; [Dihydrolipoyllysine-residue succinyltransferase] S-succinyldihydrolipoyllysine; [Dihydrolipoyllysine-residue acetyltransferase] S-acetyldihydrolipoyllysine

This pathway is Citrate cycle (TCA cycle) - Anopheles arabiensis.
KEGG pathway aara00020
Class: Metabolism > Carbohydrate metabolism

The citrate cycle (TCA cycle, Krebs cycle) is an important aerobic pathway for the final steps of the oxidation of carbohydrates and fatty acids. The cycle starts with acetyl-CoA, the activated form of acetate, derived from glycolysis and pyruvate oxidation for carbohydrates and from beta oxidation of fatty acids. The two-carbon acetyl group in acetyl-CoA is transferred to the four-carbon compound of oxaloacetate to form the six-carbon compound of citrate. In a series of reactions two carbons in citrate are oxidized to CO2 and the reaction pathway supplies NADH for use in the oxidative phosphorylation and other metabolic processes. The pathway also supplies important precursor metabolites including 2-oxoglutarate. At the end of the cycle the remaining four-carbon part is transformed back to oxaloacetate. According to the genome sequence data, many organisms seem to lack genes for the full cycle, but contain genes for specific segments.

[Modules complete in this genome]
  Citrate cycle, first carbon oxidation, oxaloacetate => 2-oxoglutarate (M00010)
  Citrate cycle, second carbon oxidation, 2-oxoglutarate => oxaloacetate (M00011)
  Citrate cycle (TCA cycle, Krebs cycle) (M00009)
  Pyruvate oxidation, pyruvate => acetyl-CoA (M00307)

[Related pathways]
  Glycolysis / Gluconeogenesis; Ascorbate and aldarate metabolism; Fatty acid biosynthesis; Fatty acid elongation; Fatty acid degradation; Oxidative phosphorylation; Arginine biosynthesis; Alanine, aspartate and glutamate metabolism; Valine, leucine and isoleucine degradation; Tyrosine metabolism; D-Amino acid metabolism; Glyoxylate and dicarboxylate metabolism
